Cell cycle organisation > mitosis and meiosis > meiotic recombination > meiotic crossover > class II interference-insensitive crossover pathway > MUS81-independent pathway > meiotic crossover formation factor (FANCD2)
Populus trichocarpa, MapMan bin assignment (PLAZA 5.0)

Identifier: 13.3.5.5.2.2.2
Parent bin: Cell cycle organisation > mitosis and meiosis > meiotic recombination > meiotic crossover > class II interference-insensitive crossover pathway > MUS81-independent pathway

Genes assigned to this bin (1):
- LOC7495644 (uncharacterized LOC7495644)
